5-deoxystrigol biosynthesis

Organism: Miscanthus sinensis
Source: MsinensisCyc enzyme list, placed on PMN pathways by enzyme name (computationally predicted pathway/genome database)

Identifier: PWY-7101
Pathway class: Plant Hormone Biosynthesis
Linked pathways: β-carotene -> β-carotene biosynthesis
Evidence in the reference record: computational

Summary (from the reference record of this pathway):
General Background Strigolactones are plant hormones that stimulate the branching and growth of symbiotic arbuscular mycorrhizal fungi, but inhibit plant shoot branching. They promote the probability of establishment of a symbiotic association between the plant and the fungi. The first strigolactone ((+)-strigol) was described from Gossypium hirsutum (cotton) infected by the root parasitic weeds Striga (witchweed) (hence the name). It has been shown that the seeds of the parasites germinated only if they were exposed to stimulant molecules present in the root exudate of the host. Although the nature of strigol was not understood at the time, it was observed that it was active at hormonal levels [PMID 17780042]. Discovery of additional strigolactones from other plants followed, such as sorgolactone from Sorghum bicolor, alectrol from Vigna unguiculata and (+)-orobanchol from Trifolium pratense (red clover). The real purpose of strigolactones, which was understood 40 years after the discovery of strigol, is to promote the formation of symbiotic associations known as arbuscular mycorrhiza, which consist of close interaction between the plants roots and Glomeromycota fungi [PMID 15944706, 16574693]. Arbuscular mycorrhiza, which are found in more than 80% of higher plant species, are one of the most ancient symbioses of land plants. The fungi acquire and deliver nutrients to the plants, which in return provide the fungi with carbohydrates produced by photosynthesis [PMID 15944687]. The lactones induce extensive hyphal branching in germinating spores of the fungi, which increases the chance of contact with the root and subsequently infecting it. The branching phenomenon has been known for more than 30 years before the identity of the chemical signal that promotes it has been traced to strigolactone. Since strigolactones are very labile and active at concentrations as low as picomolar, they are active only in close proximity to potential host roots, ensuring successful interaction between the fungi and the roots. About This Pathway Although the involvement of several dioxygenases in the pathway has been found earlier, full understanding of the earlier steps of the pathway leading to strigolactones biosynthesis was obtained only in 2012 [PMID 22422982]. The first committed step is catalyzed by a β-carotene isomerase, which converts the all-trans version of β-carotene to 9-cis-β-carotene. A dioxygenase, encoded by the CCD7 gene, cleaves this molecule between the 10' and 9' positions, producing 9-cis-10'-apo-β-carotenal (and releasing β-ionone). The key enzyme of the pathway, encoded by the CCD8 gene, catalyzes a complex reaction that involves the incorporation of two oxygen molecules and complete rearrangement, resulting in carlactone, a precursor of strigolactones that already contains some of the important structural features [PMID 22422982]. While the later steps of the pathway are not known yet, it has been proposed that only two additional steps may be necessary to obtain the synthesis of (+)-5-deoxystrigol [PMID 22422982].

Reaction steps:
1. β-carotene <=> 9-cis-β-carotene (EC 5.2.1.14; RXN-13641)
   enzyme: beta-carotene isomerase, encoded by MisinT261000, Misin10G146700, Misin13G009600, Misin10G146400, Misin17G034800, Misin16G043100
2. 9-cis-β-carotene + dioxygen => 9-cis-10'-apo-β-carotenal + β-ionone (EC 1.13.11.68; RXN-13642)
   enzyme: 9-cis-beta-carotene 9',10'-cleavage dioxygenase, encoded by Misin11G166600, Misin12G184300, Misin07G066300
3. 9-cis-10'-apo-β-carotenal + 2 dioxygen => carlactone + (2E,4E,6E)-7-hydroxy-4-methylhepta-2,4,6-trienal (EC 1.13.11.69; RXN-13643)
   no enzyme is linked to this step in the database
4. carlactone + dioxygen + an oxidized electron carrier => carlactone carboxylate + a reduced two electron carrier + H+ (RXN-13644)
   no enzyme is linked to this step in the database
5. carlactone carboxylate + an oxidized electron carrier + H+ => (+)-5-deoxystrigol + a reduced two electron carrier (RXN-13645)
   no enzyme is linked to this step in the database

Genes (9): MisinT261000, Misin10G146700, Misin13G009600, Misin10G146400, Misin17G034800, Misin16G043100, Misin11G166600, Misin12G184300, Misin07G066300
